glucose and glucose-1-phosphate degradation

Organism: Solanum lycopersicum
Source: TomatoCyc table of 20230103 (computationally predicted pathway/genome database)

Reactions in order:
1. H2O + α-D-glucopyranose 1-phosphate => phosphate + D-glucopyranose (EC 3.1.3.10; GLUCOSE-1-PHOSPHAT-RXN; location: periplasm (sensu Gram-negative Bacteria), cytosol)
   enzyme: glucose-1-phosphatase, encoded by Solyc08g077350.3, Solyc08g066180.3, Solyc08g013840.3, Solyc08g007100.4, Solyc07g017700.4
2. a ubiquinone [inner membrane (sensu Gram-negative Bacteria)] + D-glucopyranose [out] => a ubiquinol [inner membrane (sensu Gram-negative Bacteria)] + D-glucono-1,5-lactone [out] (EC 1.1.5.2; RXN0-6373; location: inner membrane (sensu Gram-negative Bacteria))
   enzyme: glucose dehydrogenase, encoded by Solyc03g113470.3, Solyc03g113490.3, Solyc06g071150.4
3. D-glucono-1,5-lactone + H2O => H+ + D-gluconate (EC 3.1.1.17; GLUCONOLACT-RXN; spontaneous)
4. D-glucopyranose + ATP => D-glucopyranose 6-phosphate + ADP + H+ (EC 2.7.1.1, 2.7.1.2; GLUCOKIN-RXN)
   enzyme: glucokinase, encoded by Solyc02g091830.3, Solyc02g160450.1, Solyc04g081400.3, Solyc11g065220.2, Solyc12g008510.2
   follows step 1
5. α-D-glucopyranose 1-phosphate <=> D-glucopyranose 6-phosphate (EC 5.4.2.2; PHOSPHOGLUCMUT-RXN)
   enzyme: phosphoglucomutase, encoded by Solyc03g006870.3, Solyc04g005030.4, Solyc04g045340.3, Solyc05g026490.3

Genes (17): Solyc08g077350, Solyc08g066180, Solyc08g013840, Solyc08g007100, Solyc07g017700, Solyc03g113470, Solyc03g113490, Solyc06g071150, Solyc02g091830, Solyc02g160450, HXK4, Solyc11g065220, Solyc12g008510, Solyc03g006870, Solyc04g005030, Solyc04g045340, Solyc05g026490

Identifier: GLUCOSE1PMETAB-PWY
Pathway class: Sugar Degradation
Linked pathways: α-D-glucopyranose 1-phosphate -> glycogen degradation I -> D-galactose degradation I (Leloir pathway)
Evidence in the reference record: experimental

Summary (from the reference record of this pathway):
General Background

It is well known that Escherichia coli can use glucose as a sole source of carbon and energy. The D isomer of glucose is widely found in nature and the β-D-glucopyranose anomer is predominant in aqueous solution [Franks87]. Exogenous β-D-glucopyranose enters the cell through outer membrane porins and is then actively transported into the cell via the inner membrane phosphotransferase system (PTS) which transforms it into β-D-glucose 6-phosphate as it crosses the cell membrane. β-D-glucose 6-phosphate is also produced biosynthetically during gluconeogenesis. β-D-glucose 6-phosphate is one of the basic precursor metabolites for biosynthetic pathways. It is also a substrate for the central degradative pathways glycolysis and the pentose phosphate cycle.

Escherichia coli can also grow on exogenously supplied glucose-1-phosphate (minimal medium containing glucose 1-phosphate) as sole carbon source [PMID 1648777]. Endogenous α-D-glucopyranose 1-phosphate is an intermediate in the metabolism of glycogen and D-galactose. It is a building block for the sugar nucleotide UDP-α-D-glucose, which is used in some biosynthetic pathways. Reviewed by Mayer, C. and W. Boos in [ECOSAL] (see below).

About This Pathway

The dashed line connecting D-glucose with β-D-glucopyranose is meant to show that the pathway is possible, but incompletely defined. The anomeric form (α or β) of the D-glucose product of EC 3.1.3.10 is not specified by the EC and it was not found in the literature for the indicated phosphatases. However, if α-D-glucopyranose is produced, it may either spontaneously convert to β-D-glucopyranose, or Escherichia coli aldose-1-epimerase (mutarotase, EC 5.1.3.3) could convert it to β-D-glucopyranose [PMID 7966338] and in [PMID 4711601].

Substrates β-D-glucopyranose and α-D-glucopyranose 1-phosphate may be derived from exogenous sources, or endogenously produced, as indicated by the input pathway links. In general, the ability to utilize sugars and their modes of utilization are strain-dependent in Escherichia coli.

Exogenous β-D-glucopyranose uptake via the PTS curbs the utilization of other exogenous sugars, which is known as the glucose effect. This effect is lost if β-D-glucopyranose becomes limiting. Under these conditions β-D-glucopyranose can also enter the cell without phosphorylation, via outer membrane porins and the Mgl ABC transporter (not shown).

Endogenous β-D-glucopyranose can be produced by pathways for the degradation of glucose-containing disaccharides such as maltose (see pathway glycogen degradation I) α,α-trehalose, α-lactose and melibiose, as shown in the pathway links. In contrast to exogenous β-D-glucopyranose which is phosphorylated by the PTS, endogenous β-D-glucopyranose is phosphorylated by glucokinase before entering central metabolism, as shown in the pathway links (in [PMID 9023215]). More recently, a role for glucokinase and glucose in a complex regulatory mechanism for maltose utilization involving Glk, MalT, Mlc and PtsG has been proposed [PMID 19028900].

It is possible that high levels of β-D-glucopyranose could accumulate inside the cell under certain conditions. It has been shown that the maltose acetyltransferase product of gene maa efficiently acetylates both maltose and β-D-glucopyranose (not shown). Evidence suggests that acetylation could be a detoxification mechanism in which acetylated β-D-glucopyranose diffuses from the cell [PMID 7012137, 1856235].

There is evidence that β-D-glucopyranose can be oxidized to D-glucono-1,5-lactone (glucono-δ-lactone) by inner membrane glucose dehydrogenase. However, the fate of the D-glucono-1,5-lactone remains unclear. It has been reported that membrane vesicles from glucose-grown Escherichia coli oxidized glucose to gluconate in the presence of pyrroloquinoline quinone, a cofactor for glucose dehydrogenase [PMID 3926746]. A gluconolactonase (EC 3.1.1.17) has been partially characterized in Escherichia coli, but its D-gluconate product was not specifically identified [PMID 4625870] and no gene encoding this enzyme has been identified. D-gluconate can be degraded by a glucose utilization pathway that was described early [PMID 14882337], as shown in the pathway link. In addition, more recent work suggested possible excretion of D-gluconate although this compound was not specifically identified [PMID 20215780].

α-D-glucopyranose 1-phosphate is reversibly converted by phosphoglucomutase to α-D-glucose 6-phosphate. α-D-glucopyranose 1-phosphate is used in glycogen biosynthesis (see glycogen biosynthesis I (from ADP-D-Glucose)) and is produced during glycogen degradation (see glycogen degradation I). α-D-glucose 6-phosphate may spontaneously convert to β-D-glucose 6-phosphate in the physiological pH range [PMID 14275652]. In addition, a glucose-6-phosphate 1-epimerase had been identified in Escherichia coli ATCC 9637 that could catalyze this production of β-D-glucose 6-phosphate.

Several phosphatases may catalyze the production of D-glucose (anomeric form unspecified) from α-D-glucopyranose 1-phosphate. The product of gene agp is a periplasmic enzyme that scavenges glucose and allows Escherichia coli to grow with glucose-1-phosphate as sole carbon source [PMID 1648777] and in [PMID 12782623].

Reviewed in Mayer, C. and W. Boos (2005) "Hexose/Pentose and Hexitol/Pentitol Metabolism." EcoSal module 3.4.1 [ECOSAL].
